Organism: Parafannyhessea umbonata. Proteins placed by automatic annotation (unreviewed entries).

Member: tRNA-guanosine(34) preQ1 transglycosylase (EC 2.4.2.29). Genes: tgt (SAMN04487824_11638, A0A1G6LV37)
  7-aminomethyl-7-carbaguanine + guanosine(34) in tRNA = 7-aminomethyl-7-carbaguanosine(34) in tRNA + guanine [RHEA:24104]
Member: S-adenosylmethionine:tRNA ribosyltransferase-isomerase (EC 2.4.99.17). Genes: queA (SAMN04487824_101108, A0A1G6HS05)
  7-aminomethyl-7-carbaguanosine(34) in tRNA + S-adenosyl-L-methionine = epoxyqueuosine(34) in tRNA + adenine + L-methionine + 2 H(+) [RHEA:32155]
Member: epoxyqueuosine reductase (EC 1.17.99.6). Genes: queH (SAMN04487824_101109, A0A1G6HU63)
  epoxyqueuosine(34) in tRNA + AH2 = queuosine(34) in tRNA + A + H2O [RHEA:32159]

Pathway: tRNA-queuosine biosynthesis (trna modification) in Parafannyhessea umbonata.
